Organism: Castellaniella defragrans 65Phen, genome GCF_000612685.1 (Betaproteobacteria); 7 of 9 orthologous groups of one pathway present.

- NadB, Aspartate oxidase (COG0029; EC 1.4.3.16): BN940_RS09930 (WP_043682616.1, 544 aa)
  L-aspartate + O2 = iminosuccinate + H2O2
- NadA, Quinolinate synthase (COG0379; EC 2.5.1.72): BN940_RS09920 (WP_043686762.1, 378 aa)
  iminosuccinate + dihydroxyacetone phosphate = quinolinate + phosphate + 2 H2O + H(+)
- NadC, Nicotinate-nucleotide pyrophosphorylase (COG0157; EC 2.4.2.19): BN940_RS05770 (WP_277355907.1, 410 aa), BN940_RS09925 (WP_043682612.1, 291 aa)
  nicotinate beta-D-ribonucleotide + CO2 + diphosphate = quinolinate + 5-phospho-alpha-D-ribose 1-diphosphate + 2 H(+)
- PncB, Nicotinate phosphoribosyltransferase (COG1488; EC 6.3.4.21): BN940_RS11730 (WP_043683269.1, 401 aa)
  5-phospho-alpha-D-ribose 1-diphosphate + nicotinate + ATP + H2O = nicotinate beta-D-ribonucleotide + ADP + phosphate + diphosphate
- NadD, Nicotinate mononucleotide adenylyltransferase (COG1057; EC 2.7.7.18): BN940_RS11785 (WP_043683289.1, 201 aa)
  nicotinate beta-D-ribonucleotide + ATP + H(+) = deamido-NAD(+) + diphosphate
- NadE, NAD+ synthase (COG0171; EC 6.3.1.5): BN940_RS03805 (WP_043685776.1, 275 aa)
  deamido-NAD(+) + NH4(+) + ATP = AMP + diphosphate + NAD(+) + H(+)
- PncC, Nicotinamide mononucleotide deamidase (COG1546; EC 3.5.1.42): BN940_RS13045 (WP_043683761.1, 167 aa), BN940_RS16545 (WP_043684816.1, 168 aa)
  beta-nicotinamide D-ribonucleotide + H2O = nicotinate beta-D-ribonucleotide + NH4(+)
Not found in this genome: NadR (COG1056), NadR3 (COG3172)

Pathway or system: NAD biosynthesis.
